UDP-N-acetyl-alpha-D-glucosamine biosynthesis in Xenorhabdus kozodoii

Class: Nucleotide-sugar biosynthesis. Proteins placed by automatic annotation (unreviewed entries).

Sub-pathway: UDP-N-acetyl-alpha-D-glucosamine from N-acetyl-alpha-D-glucosamine 1-phosphate
Step 1 of 1: UDP-N-acetylglucosamine diphosphorylase (EC 2.7.7.23); glucosamine-1-phosphate N-acetyltransferase (EC 2.3.1.157). Genes: glmU (Xkoz_01191, A0A2D0LEZ0)
  N-acetyl-alpha-D-glucosamine 1-phosphate + UTP + H(+) = UDP-N-acetyl-alpha-D-glucosamine + diphosphate [RHEA:13509]
  alpha-D-glucosamine 1-phosphate + acetyl-CoA = N-acetyl-alpha-D-glucosamine 1-phosphate + CoA + H(+) [RHEA:13725]
